Organism: Oryza brachyantha
Source: MapMan bin assignment (PLAZA 5.0)

Genes assigned to this bin (2):
- OB01G38410
- OB05G34000

MapMan bin: Protein homeostasis > ubiquitin-proteasome system > ubiquitin-fold protein conjugation > Cullin-based ubiquitylation complexes > CUL4-DDB1 E3 ubiquitin ligase complexes > substrate adaptor activities > COP1-SPA substrate adaptor subcomplex > regulator component SPA
Identifier: 19.2.2.8.3.4.4.2
Parent bin: Protein homeostasis > ubiquitin-proteasome system > ubiquitin-fold protein conjugation > Cullin-based ubiquitylation complexes > CUL4-DDB1 E3 ubiquitin ligase complexes > substrate adaptor activities > COP1-SPA substrate adaptor subcomplex
